cholesterol biosynthesis I in Fragilariopsis cylindrus
Subsystem of 16bestgem Fragilariopsis cylindrus, a genome-scale metabolic model of Fragilariopsis cylindrus. It holds 4 reactions and 10 genes.

- 4,4-dimethyl-5-α-cholesta-8,14,24-trien-3-β-ol + NADPH + H+ -> 14-demethyllanosterol + NADP+ in the cytosol. 14-demethyllanosterol Δ14 reductase, encoded by (FRACYDRAFT_196266) or (FRACYDRAFT_165997).
- 5α-cholesta-7,24-dien-3β-ol + NADPH + H+ -> lathosterol + NADP+ in the cytosol. lanosterol D24-reductase, encoded by (FRACYDRAFT_196314) or (FRACYDRAFT_178258).
- lathosterol + 2 a ferrocytochrome b5 + dioxygen + 2 H+ -> 7-dehydrocholesterol + 2 a ferricytochrome b5 + 2 H2O in the cytosol. 5alpha-cholest-7-en-3beta-ol, NADH:oxygen 5-oxidoreductase, encoded by (FRACYDRAFT_141664) or (FRACYDRAFT_218274 and FRACYDRAFT_154388) or (FRACYDRAFT_234871).
- 7-dehydrocholesterol + NADPH + H+ -> cholesterol + NADP+ in the cytosol. Cholesterol:NADP+ delta7-oxidoreductase, encoded by (FRACYDRAFT_187617) or (FRACYDRAFT_223447).